# Porphyrin metabolism - Campylobacter subantarcticus LMG 24374
KEGG pathway csm00860
Organism: Campylobacter subantarcticus LMG 24374 (Prokaryotes > Bacteria > Campylobacterota > Campylobacter)
Derived from the reference map by orthology, which does not show that the pathway is active here.
Class: Metabolism > Metabolism of cofactors and vitamins

Porphyrins are a group of chemical compounds with the backbone ring structure consisting of four linked pyrrole units. Metal complexes of porphyrins, as well as those of corrinoids with the one-carbon shorter ring structure, play important biological roles. They include iron-containing heme, magnesium-containing chlorophyll, nickel-containing coenzyme F430 and cobalt-containing cobamide (such as vitamin B12 coenzyme) as shown in this map.

Heme biosynthesis, plants and bacteria, glutamate => heme (module M00121, complete in this genome)
(1) L-Glutamate => L-Glutamyl-tRNA(Glu). tRNA(Glu) + L-Glutamate + ATP <=> L-Glutamyl-tRNA(Glu) + Diphosphate + AMP (R05578, EC 6.1.1.17). Catalysed by glutamyl-tRNA synthetase: gltX2 (CSUB8521_1482).
(2) L-Glutamyl-tRNA(Glu) => (S)-4-Amino-5-oxopentanoate. L-Glutamyl-tRNA(Glu) + NADPH + H+ <=> (S)-4-Amino-5-oxopentanoate + tRNA(Glu) + NADP+ (R04109, EC 1.2.1.70). Catalysed by glutamyl-tRNA reductase: hemA (CSUB8521_0821).
(3) (S)-4-Amino-5-oxopentanoate => 5-Aminolevulinate. 5-Aminolevulinate <=> (S)-4-Amino-5-oxopentanoate (R02272, EC 5.4.3.8). Catalysed by glutamate-1-semialdehyde 2,1-aminomutase: hemL (CSUB8521_0617).
(4) 5-Aminolevulinate => Porphobilinogen. 2 5-Aminolevulinate <=> Porphobilinogen + 2 H2O (R00036, EC 4.2.1.24). Catalysed by porphobilinogen synthase: hemB (CSUB8521_1295).
(5) Porphobilinogen => Hydroxymethylbilane. 4 Porphobilinogen + H2O <=> Hydroxymethylbilane + 4 Ammonia (R00084, EC 2.5.1.61). Catalysed by hydroxymethylbilane synthase: hemC (CSUB8521_0818).
(6) Hydroxymethylbilane => Uroporphyrinogen III. Hydroxymethylbilane <=> Uroporphyrinogen III + H2O (R03165, EC 4.2.1.75). Catalysed by uroporphyrinogen-III synthase: hemD (CSUB8521_1286).
(7) Uroporphyrinogen III => Coproporphyrinogen III. Uroporphyrinogen III <=> Coproporphyrinogen III + 4 CO2 (R03197, EC 4.1.1.37). Catalysed by uroporphyrinogen decarboxylase: hemE (CSUB8521_0566).
(8) Coproporphyrinogen III => Protoporphyrinogen IX. Coproporphyrinogen III + 2 S-Adenosyl-L-methionine <=> Protoporphyrinogen IX + 2 CO2 + 2 L-Methionine + 2 5'-Deoxyadenosine (R06895, EC 1.3.98.3). Catalysed by oxygen-independent coproporphyrinogen III oxidase: hemN2 (CSUB8521_1297).
(9) Protoporphyrinogen IX => Protoporphyrin. Protoporphyrinogen IX + 3 Acceptor <=> Protoporphyrin + 3 Reduced acceptor (R12605, EC 1.3.99.-). Catalysed by protoporphyrinogen IX oxidase: CSUB8521_1774.
(10) Protoporphyrin => Heme. Protoporphyrin + Fe2+ <=> Heme + 2 H+ (R00310, EC 4.98.1.1). Catalysed by protoporphyrin/coproporphyrin ferrochelatase: hemH (CSUB8521_1234), CSUB8521_0891.

Further reactions
Coproporphyrin III => Fe-coproporphyrin III. Fe-coproporphyrin III + 2 H+ <=> Coproporphyrin III + Fe2+ (R11329, EC 4.99.1.9). Catalysed by protoporphyrin/coproporphyrin ferrochelatase: hemH, CSUB8521_0891.
Uroporphyrinogen I => Coproporphyrinogen I. Uroporphyrinogen I <=> Coproporphyrinogen I + 4 CO2 (R04972, EC 4.1.1.37). Catalysed by uroporphyrinogen decarboxylase: hemE.
Heme => Biliverdin-IX-delta + Fe2+. Heme + 3 Reduced acceptor + 3 Oxygen <=> Biliverdin-IX-delta + CO + Fe2+ + 3 Acceptor + 3 H2O (R11816, EC 1.14.99.58). Catalysed by heme oxygenase (biliverdin-IX-beta and delta-forming): CSUB8521_0707.
Heme => Biliverdin-IX-beta + Fe2+. Heme + 3 Reduced acceptor + 3 Oxygen <=> Biliverdin-IX-beta + CO + Fe2+ + 3 Acceptor + 3 H2O (R11817, EC 1.14.99.58). Catalysed by heme oxygenase (biliverdin-IX-beta and delta-forming): CSUB8521_0707.

Modules complete in this genome
Heme biosynthesis, plants and bacteria, glutamate => heme (M00121)
